# Ribosome - Paracoccidioides brasiliensis
KEGG pathway pbn03010
Organism: Paracoccidioides brasiliensis (Eukaryotes > Fungi > Ascomycetes > Eurotiomycetes)
The steps and any description are KEGG's general ones. This genome's genes are matched to them by orthology.
Class: Genetic Information Processing > Translation

[Genes]
PADG_08213: ribosomal protein S2 [K02967]
PADG_02064: mitochondrial 37S ribosomal protein NAM9 [K02986]
PADG_05535: mitochondrial 37S ribosomal protein MRPS5 [K02988]
PADG_01964: ribosomal protein S6 [K02990]
PADG_07870: uncharacterized protein [K02992]
PADG_01281: mitochondrial 37S ribosomal protein MRPS8 [K02994]
PADG_06266: mitochondrial 37S ribosomal protein MRPS9 [K02996]
PADG_07137: mitochondrial 37S ribosomal protein RSM10 [K02946]
PADG_01854: mitochondrial 37S ribosomal protein YmS18 [K02948]
PADG_05427: ribosomal protein S12 [K02950]
PADG_04091: uncharacterized protein [K02952]
PADG_05144: mitochondrial 37S ribosomal protein MRP2 [K02954]
PADG_07289: ribosomal protein S16 [K02959]
PADG_03829: ribosomal protein S18 [K02963]
PADG_08602: 40S ribosomal protein S2 [K02981]
PADG_01407: 40S ribosomal protein [K02985]
PADG_06525: 40S ribosomal protein S1 [K02984]
PADG_03315: 40S ribosomal protein S4 [K02987]
PADG_06838: 40S ribosomal protein S5 [K02989]
PADG_01654: 40S ribosomal protein S6-A [K02991]
PADG_00942: 40S ribosomal protein S7 [K02993]
PADG_03326: 40S ribosomal protein S9 [K02997]
PADG_04866: uncharacterized protein [K02947]
PADG_01267: 40S ribosomal protein S11 [K02949]
PADG_01427: 40S ribosomal protein S12 [K02951]
PADG_07685: 40S ribosomal protein [K02953]
PADG_00335: 40S ribosomal protein S14 [K02955]
PADG_02445: 40S ribosomal protein S15 [K02958]
PADG_06680: 40S ribosomal protein S22 [K02957]
PADG_00333: 40S ribosomal protein S16 [K02960]
PADG_00354: 40S ribosomal protein S17 [K02962]
PADG_06313: 40S ribosomal protein S18 [K02964]
PADG_12324: 40S ribosomal protein S19 [K02966]
PADG_06502: 40S ribosomal protein S20 [K02969]
PADG_07583: 40S ribosomal protein S21 [K02971]
PADG_04315: uncharacterized protein [K02974]
PADG_06599: 40S ribosomal protein S25 [K02975]
PADG_08238: 40S ribosomal protein S26E [K02976]
PADG_06048: 40S ribosomal protein S27 [K02978]
PADG_00995: ubiquitin-40S ribosomal protein S27a [K02977]
PADG_08605: 40S ribosomal protein S28 [K02979]
PADG_12373: 40S ribosomal protein S30 [K02983]
PADG_00784: 40S ribosomal protein S0 [K02998]
PADG_07519: ribosomal protein L1 [K02863]
PADG_01816: mitochondrial 54S ribosomal protein RML2 [K02886]
PADG_05177: 50S ribosomal protein L3 [K02906]
PADG_06875: 50S ribosomal protein L4 [K02926]
PADG_02231: mitochondrial 54S ribosomal protein YmL7/YmL5 [K02931]
PADG_08453: mitochondrial 54S ribosomal protein YmL16 [K02933]
PADG_02056: ribosomal protein L7/L12 [K02935]
PADG_01788: uncharacterized protein [K02864]
PADG_05573: ribosomal protein L11 [K02867]
PADG_00332 (PADG_11084): ribosomal protein L13 [K02871]
PADG_01983: ribosomal protein L15 [K02876]
PADG_02290: ribosomal protein L17 [K02879]
PADG_07489: ribosomal protein L19 [K02884]
PADG_04139: mitochondrial 54S ribosomal protein YmL49 [K02888]
PADG_05562: mitochondrial 54S ribosomal protein YmL41 [K02892]
PADG_08340: uncharacterized protein [K02895]
PADG_07456: ribosomal protein L27 [K02899]
PADG_01647: mitochondrial 54S ribosomal protein YmL24/YmL14 [K02902]
PADG_01623: ribosomal protein L30 [K02907]
PADG_04085: ribosomal protein L34 [K02914]
PADG_12253: 60S ribosomal protein L3 [K02925]
PADG_05721: uncharacterized protein [K02930]
PADG_11379: 60S ribosomal protein L5 [K02932]
PADG_02888: uncharacterized protein [K02934]
PADG_01387: 60S ribosomal protein L7 [K02937]
PADG_04848: 60S ribosomal protein L8-B [K02936]
PADG_02249: 60S ribosomal protein L2 [K02938]
PADG_11413: uncharacterized protein [K02940]
PADG_03778: 60S ribosomal protein L10-A [K02866]
PADG_02828: 60S ribosomal protein L10a [K02865]
PADG_04106: 60S ribosomal protein L11 [K02868]
PADG_07803: 60S ribosomal protein L12 [K02870]
PADG_00514: 60S ribosomal protein L16 [K02872]
PADG_04731: uncharacterized protein [K02875]
PADG_03856: 60S ribosomal protein L15 [K02877]
PADG_06726: 60S ribosomal protein L17 [K02880]
PADG_05338: 60S ribosomal protein L18-B [K02883]
PADG_03873: 60S ribosomal protein L20 [K02882]
PADG_03325: ribosomal 60S subunit protein L21A [K02889]
PADG_04588: uncharacterized protein [K02891]
PADG_04449: 60S ribosomal protein L23 [K02894]
PADG_05883: 60S ribosomal protein L25 [K02893]
PADG_01477: ATPase-activating ribosome biosynthesis protein [K02896]
PADG_07924: 60S ribosomal protein L24 [K02896]
PADG_05025: ribosomal protein L24 [K02898]
PADG_00612: uncharacterized protein [K02901]
PADG_05939: 60S ribosomal protein L27a [K02900]
PADG_08715: uncharacterized protein [K02903]
PADG_07790: 60S ribosomal protein L29 [K02905]
PADG_03781: 60S ribosomal protein L30 [K02908]
PADG_11832: uncharacterized protein [K02910]
PADG_01083: 60S ribosomal protein L32 [K02912]
PADG_04402: 60S ribosomal protein L34-A [K02915]
PADG_01914: 60S ribosomal protein L35 [K02918]
PADG_04183: 60S ribosomal protein L33-A [K02917]
PADG_04065: 60S ribosomal protein L36 [K02920]
PADG_11585: 60S ribosomal protein L37 [K02922]
PADG_01026: 60S ribosomal protein L43 [K02921]
PADG_04118: 60S ribosomal protein L38 [K02923]
PADG_05836: 60S ribosomal protein L39 [K02924]
PADG_07891: ubiquitin-60S ribosomal protein L40 [K02927]
PADG_05244: 60S ribosomal protein L44 [K02929]
PADG_04030: 60S acidic ribosomal protein P0 [K02941]
PADG_08244: 60S acidic ribosomal protein P1 [K02942]
PADG_02446: 60S acidic ribosomal protein P2 [K02943]
PADG_12090: 18S ribosomal RNA [K01979]
PADG_12093: 18S ribosomal RNA [K01979]
PADG_12094: 28S ribosomal RNA [K01982]
PADG_12092: 28S ribosomal RNA [K01982]
